Fatty acid biosynthesis in Priestia filamentosa

Class: Lipid metabolism. Proteins placed by automatic annotation (unreviewed entries).

Member: beta-ketoacyl-[acyl-carrier-protein] synthase III (EC 2.3.1.180); branched-chain beta-ketoacyl-[acyl-carrier-protein] synthase (EC 2.3.1.300). Genes: fabH (BEH_03795, A0A0H4KB46)
  malonyl-[ACP] + acetyl-CoA + H(+) = 3-oxobutanoyl-[ACP] + CO2 + CoA [RHEA:12080]
  2-methylpropanoyl-CoA + malonyl-[ACP] + H(+) = 4-methyl-3-oxopentanoyl-[ACP] + CO2 + CoA [RHEA:42268]
  butanoyl-CoA + malonyl-[ACP] + H(+) = 3-oxohexanoyl-[ACP] + CO2 + CoA [RHEA:42248]
  3-methylbutanoyl-CoA + malonyl-[ACP] + H(+) = 5-methyl-3-oxohexanoyl-[ACP] + CO2 + CoA [RHEA:42272]
  hexanoyl-CoA + malonyl-[ACP] + H(+) = 3-oxooctanoyl-[ACP] + CO2 + CoA [RHEA:42256]
  propanoyl-CoA + malonyl-[ACP] + H(+) = 3-oxopentanoyl-[ACP] + CO2 + CoA [RHEA:42244]
  (2S)-2-methylbutanoyl-CoA + malonyl-[ACP] + H(+) = (4S)-4-methyl-3-oxohexanoyl-[ACP] + CO2 + CoA [RHEA:42276]
  pentanoyl-CoA + malonyl-[ACP] + H(+) = 3-oxoheptanoyl-[ACP] + CO2 + CoA [RHEA:42252]
  heptanoyl-CoA + malonyl-[ACP] + H(+) = 3-oxononanoyl-[ACP] + CO2 + CoA [RHEA:42260]
Member: beta-ketoacyl-[acyl-carrier-protein] synthase III (EC 2.3.1.180); branched-chain beta-ketoacyl-[acyl-carrier-protein] synthase (EC 2.3.1.300). Genes: fabH (BEH_12300, A0A1X7ED26)
  malonyl-[ACP] + acetyl-CoA + H(+) = 3-oxobutanoyl-[ACP] + CO2 + CoA [RHEA:12080]
  2-methylpropanoyl-CoA + malonyl-[ACP] + H(+) = 4-methyl-3-oxopentanoyl-[ACP] + CO2 + CoA [RHEA:42268]
  butanoyl-CoA + malonyl-[ACP] + H(+) = 3-oxohexanoyl-[ACP] + CO2 + CoA [RHEA:42248]
  3-methylbutanoyl-CoA + malonyl-[ACP] + H(+) = 5-methyl-3-oxohexanoyl-[ACP] + CO2 + CoA [RHEA:42272]
  hexanoyl-CoA + malonyl-[ACP] + H(+) = 3-oxooctanoyl-[ACP] + CO2 + CoA [RHEA:42256]
  propanoyl-CoA + malonyl-[ACP] + H(+) = 3-oxopentanoyl-[ACP] + CO2 + CoA [RHEA:42244]
  (2S)-2-methylbutanoyl-CoA + malonyl-[ACP] + H(+) = (4S)-4-methyl-3-oxohexanoyl-[ACP] + CO2 + CoA [RHEA:42276]
  heptanoyl-CoA + malonyl-[ACP] + H(+) = 3-oxononanoyl-[ACP] + CO2 + CoA [RHEA:42260]
  pentanoyl-CoA + malonyl-[ACP] + H(+) = 3-oxoheptanoyl-[ACP] + CO2 + CoA [RHEA:42252]
Member: 3-oxoacyl-[acyl-carrier-protein] reductase (EC 1.1.1.100). Genes: BEH_18350 (A0A0H4KM03)
  a (3R)-hydroxyacyl-[ACP] + NADP(+) = a 3-oxoacyl-[ACP] + NADPH + H(+) [RHEA:17397]
Member: beta-ketoacyl-[acyl-carrier-protein] synthase I (EC 2.3.1.41); beta-ketoacyl-[acyl-carrier-protein] synthase II (EC 2.3.1.179). Genes: BEH_03800 (A0A0H4KSP2)
  a fatty acyl-[ACP] + malonyl-[ACP] + H(+) = a 3-oxoacyl-[ACP] + holo-[ACP] + CO2 [RHEA:22836]
  (9Z)-hexadecenoyl-[ACP] + malonyl-[ACP] + H(+) = 3-oxo-(11Z)-octadecenoyl-[ACP] + holo-[ACP] + CO2 [RHEA:55040]
Other members. Genes: acpP (BEH_18345, A0A0H4KJS9), BEH_19555 (A0A1X7D0M6)
